AMP biosynthesis via salvage pathway in Eoetvoesiella caeni

Class: Purine metabolism. Proteins placed by automatic annotation (unreviewed entries).

Sub-pathway: AMP from ADP
Step 1 of 1: adenylate kinase (EC 2.7.4.3). Genes: adk (DFR37_103229, A0A366HEF3)
  AMP + ATP = 2 ADP [RHEA:12973]

Sub-pathway: AMP from adenine
Step 1 of 1: adenine phosphoribosyltransferase (EC 2.4.2.7). Genes: apt (DFR37_107156, A0A366H859)
  AMP + diphosphate = 5-phospho-alpha-D-ribose 1-diphosphate + adenine [RHEA:16609]
